EMBL GEMs Nocardiopsis gilva YIM 90087: Folate Metabolism
Organism: Nocardiopsis gilva YIM 90087
14 reactions and 14 genes.
The model file names no subsystems; reactions are grouped by the subsystem or pathway that their identifiers have in BiGG, VMH, KEGG or MetaCyc, so a group may be only a fragment of its pathway.

- Glycolaldehyde + H2O + NAD+ => Glycolate + 2 H+ + NADH in the cytosol. Glycolaldehyde dehydrogenase (EC 1.2.1.21), encoded by WP_017619728.1 or WP_026126350.1.
- ATP + 2 Amino 4 hydroxy 6 hydroxymethyl 7 8 dihydropteridine => AMP + H+ + 2 Amino 4 hydroxy 6 hydroxymethyl 7 8 dihydropteridine diphosphate in the cytosol. 2-amino-4-hydroxy-6-hydroxymethyldihydropteridine diphosphokinase, encoded by WP_017618539.1.
- 4-Aminobenzoate + 2 Amino 4 hydroxy 6 hydroxymethyl 7 8 dihydropteridine diphosphate => Dihydropteroate + Diphosphate in the cytosol. Dihydropteroate synthase (EC 2.5.1.15), encoded by WP_017618536.1 or WP_026125413.1.
- 5,10-Methylenetetrahydrofolate + NADP+ <=> 5,10-Methenyltetrahydrofolate + NADPH in the cytosol. Methylenetetrahydrofolate dehydrogenase (NADP) (EC 1.5.1.5), encoded by WP_017618855.1 or WP_083919961.1.
- H2O + 5,10-Methenyltetrahydrofolate <=> 10-Formyltetrahydrofolate + H+ in the cytosol. Methenyltetrahydrofolate cyclohydrolase (EC 3.5.4.9), encoded by WP_017618855.1 or WP_083919961.1.
- 10-Formyltetrahydrofolate + H2O => Formate + H+ + 5,6,7,8-Tetrahydrofolate in the cytosol. Formyltetrahydrofolate deformylase (EC 3.5.1.10), encoded by WP_017617338.1.
- ATP + Formate + 5,6,7,8-Tetrahydrofolate => 10-Formyltetrahydrofolate + ADP + Phosphate in the cytosol. Formate-tetrahydrofolate ligase (EC 6.3.4.3), encoded by WP_083919961.1.
- H2O + 5,10-Methenyltetrahydrofolate => 5-Formyltetrahydrofolate + H+ in the cytosol. Tetrahydrofolate aminomethyltransferase (EC 2.1.2.10), no gene assigned.
- 5-Formyltetrahydrofolate + H+ => H2O + 5,10-Methenyltetrahydrofolate in the cytosol. Aminomethyltransferase (EC 2.1.2.10), encoded by WP_017617351.1 or WP_051060646.1.
- 5-Formyltetrahydrofolate + ATP => ADP + 5,10-Methenyltetrahydrofolate + Phosphate in the cytosol. 5 formethyltetrahydrofolate cyclo ligase (EC 6.3.3.2), encoded by WP_017619982.1.
- 5,10-Methylenetetrahydrofolate + NAD+ => 5,10-Methenyltetrahydrofolate + NADH in the cytosol. Methylenetetrahydrofolate dehydrogenase  NAD (EC 1.5.1.15), encoded by WP_017617581.1 or WP_017618855.1.
- 2 H+ + 5,10-Methylenetetrahydrofolate + NADH => 5-Methyltetrahydrofolate + NAD+ in the cytosol. 5,10-methylenetetrahydrofolate reductase (NADH) (EC 1.5.1.20), encoded by WP_017617049.1.
- H+ + 5,10-Methylenetetrahydrofolate + NADH => 5-Methyltetrahydrofolate + NAD+ in the cytosol. 5,10-methylenetetrahydrofolate reductase (NADH) (EC 1.5.1.20), encoded by WP_017617049.1.
- 2 H+ + 5,10-Methylenetetrahydrofolate + NADPH => 5-Methyltetrahydrofolate + NADP+ in the cytosol. 5 10 methylenetetrahydrofolatereductase  NADPH (EC 1.5.1.20), encoded by WP_017617049.1 or WP_051060647.1.

Genes: WP_017618536.1, WP_026125413.1, WP_017617351.1, WP_051060646.1, WP_017619982.1, WP_017617338.1, WP_083919961.1, WP_017619728.1, WP_026126350.1, WP_017618539.1, WP_017618855.1, WP_017617581.1, WP_017617049.1, WP_051060647.1